Response to submergence

Organism: Lolium perenne
Source: Plant Reactome R-LPR-9030860; GO: response to water (GO:0009415)

Inferred computationally, by protein orthology, from the curated rice pathway; names of forms and residue numbers follow that pathway's proteins.

Parent pathway: Responses to stimuli: abiotic stimuli and stresses
Contains the pathways:
- Underwater shoot and internode elongation

Genes (sub-pathways included) (5): KYUSg_chr5.12923, KYUSg_chr5.12944, KYUSg_scaffold_869.912, LOC127300567, LOC127316845